# Alanine, aspartate and glutamate metabolism - Pseudogemmatithrix spongiicola
KEGG pathway pspc00250
Organism: Pseudogemmatithrix spongiicola (Prokaryotes > Bacteria > Gemmatimonadota > Pseudogemmatithrix)
Projected from a reference pathway through KEGG orthologs, so not all of it need apply to this organism.
Only part of this genome's gene assignments is listed here.
Class: Metabolism > Amino acid metabolism

## Reactions
  L-Glutamate <=> Ammonia + 2-Oxoglutarate. L-Glutamate + NAD+ + H2O <=> 2-Oxoglutarate + Ammonia + NADH + H+ (R00243, EC 1.4.1.3). Catalysed by glutamate dehydrogenase (NAD(P)+): Strain318_001429.
  L-Glutamate <=> Ammonia + 2-Oxoglutarate. L-Glutamate + NADP+ + H2O <=> 2-Oxoglutarate + Ammonia + NADPH + H+ (R00248, EC 1.4.1.3). Catalysed by glutamate dehydrogenase (NAD(P)+): Strain318_001429.
  L-Glutamate => L-Glutamine. ATP + L-Glutamate + Ammonia <=> ADP + Orthophosphate + L-Glutamine (R00253, EC 6.3.1.2). Catalysed by glutamine synthetase: glnA (Strain318_000091), Strain318_000100.
  L-Glutamine => Ammonia + L-Glutamate. L-Glutamine + H2O <=> L-Glutamate + Ammonia (R00256, EC 3.5.1.2, 6.3.5.5). Catalysed by carbamoyl-phosphate synthase large subunit: carB (Strain318_001835); carbamoyl-phosphate synthase small subunit: carA (Strain318_001526); phosphoribosylformylglycinamidine synthase subunit PurQ / glutaminase: purQ (Strain318_001611).
  L-Glutamine => Carbamoyl phosphate. 2 ATP + L-Glutamine + HCO3- + H2O <=> 2 ADP + Orthophosphate + L-Glutamate + Carbamoyl phosphate (R00575, EC 6.3.5.5). Catalysed by carbamoyl-phosphate synthase large subunit: carB; carbamoyl-phosphate synthase small subunit: carA.
  L-Glutamine => D-Glucosamine 6-phosphate. L-Glutamine + D-Fructose 6-phosphate <=> L-Glutamate + D-Glucosamine 6-phosphate (R00768, EC 2.6.1.16). Catalysed by glutamine---fructose-6-phosphate transaminase (isomerizing): glmS (Strain318_002114).
  L-Glutamine => 5-Phosphoribosylamine. 5-Phosphoribosylamine + Diphosphate + L-Glutamate <=> L-Glutamine + 5-Phospho-alpha-D-ribose 1-diphosphate + H2O (R01072, EC 2.4.2.14). Catalysed by amidophosphoribosyltransferase: purF (Strain318_001614).
  (S)-1-Pyrroline-5-carboxylate <=> L-Glutamate. (S)-1-Pyrroline-5-carboxylate + NAD+ + 2 H2O <=> L-Glutamate + NADH + H+ (R00707, EC 1.2.1.88). Catalysed by 1-pyrroline-5-carboxylate dehydrogenase: pruA (Strain318_002797).
  (S)-1-Pyrroline-5-carboxylate <=> L-Glutamate. (S)-1-Pyrroline-5-carboxylate + NADP+ + 2 H2O <=> L-Glutamate + NADPH + H+ (R00708, EC 1.2.1.88). Catalysed by 1-pyrroline-5-carboxylate dehydrogenase: pruA.
  Pyruvate => L-Alanine. L-Alanine + NAD+ + H2O <=> Pyruvate + Ammonia + NADH + H+ (R00396, EC 1.4.1.1). Catalysed by alanine dehydrogenase: ald (Strain318_001642).
  L-Aspartate <=> Oxaloacetate. L-Aspartate + 2-Oxoglutarate <=> Oxaloacetate + L-Glutamate (R00355, EC 2.6.1.1). Catalysed by aspartate aminotransferase: Strain318_000561.
  N6-(1,2-Dicarboxyethyl)-AMP => Fumarate. N6-(1,2-Dicarboxyethyl)-AMP <=> Fumarate + AMP (R01083, EC 4.3.2.2). Catalysed by adenylosuccinate lyase: purB (Strain318_001607).
  L-Aspartate => N-(L-Arginino)succinate. ATP + L-Citrulline + L-Aspartate <=> AMP + Diphosphate + N-(L-Arginino)succinate (R01954, EC 6.3.4.5). Catalysed by argininosuccinate synthase: argG (Strain318_002224).
  N-(L-Arginino)succinate => Fumarate. N-(L-Arginino)succinate <=> Fumarate + L-Arginine (R01086, EC 4.3.2.1). Catalysed by argininosuccinate lyase: argH (Strain318_000058).
